A KEGG organism pathway
Organism: Microbacterium binotii (Prokaryotes > Bacteria > Actinomycetota > Microbacterium)
Derived from the reference map by orthology, which does not show that the pathway is active here.
Only part of this genome's gene assignments is listed here.

Reaction sequence 1
1) 5-Phospho-alpha-D-ribose 1-diphosphate + L-Glutamine => 5-Phosphoribosylamine. 5-Phosphoribosylamine + Diphosphate + L-Glutamate <=> L-Glutamine + 5-Phospho-alpha-D-ribose 1-diphosphate + H2O (R01072, EC 2.4.2.14). Catalysed by amidophosphoribosyltransferase: purF (LXM64_01070).
2) 5-Phosphoribosylamine => 5'-Phosphoribosylglycinamide. ATP + 5-Phosphoribosylamine + Glycine <=> ADP + Orthophosphate + 5'-Phosphoribosylglycinamide (R04144, EC 6.3.4.13). Catalysed by phosphoribosylamine---glycine ligase: purD (LXM64_01020).
3) 5'-Phosphoribosylglycinamide => 5'-Phosphoribosyl-N-formylglycinamide. 10-Formyltetrahydrofolate + 5'-Phosphoribosylglycinamide <=> Tetrahydrofolate + 5'-Phosphoribosyl-N-formylglycinamide (R04325, EC 2.1.2.2). Catalysed by phosphoribosylglycinamide formyltransferase 1: purN (LXM64_12585).
4) 5'-Phosphoribosyl-N-formylglycinamide => 2-(Formamido)-N1-(5'-phosphoribosyl)acetamidine. ATP + 5'-Phosphoribosyl-N-formylglycinamide + L-Glutamine + H2O <=> ADP + Orthophosphate + 2-(Formamido)-N1-(5'-phosphoribosyl)acetamidine + L-Glutamate (R04463, EC 6.3.5.3). Catalysed by phosphoribosylformylglycinamidine synthase subunit PurS: purS (LXM64_00945); phosphoribosylformylglycinamidine synthase subunit PurQ / glutaminase: purQ (LXM64_00940); phosphoribosylformylglycinamidine synthase subunit PurL: purL (LXM64_00535).
5) 2-(Formamido)-N1-(5'-phosphoribosyl)acetamidine => Aminoimidazole ribotide. ATP + 2-(Formamido)-N1-(5'-phosphoribosyl)acetamidine <=> ADP + Orthophosphate + Aminoimidazole ribotide (R04208, EC 6.3.3.1). Catalysed by phosphoribosylformylglycinamidine cyclo-ligase: purM (LXM64_01065).
6) Aminoimidazole ribotide => 5-Carboxyamino-1-(5-phospho-D-ribosyl)imidazole. ATP + Aminoimidazole ribotide + HCO3- <=> ADP + Orthophosphate + 5-Carboxyamino-1-(5-phospho-D-ribosyl)imidazole (R07404, EC 6.3.4.18). Catalysed by 5-(carboxyamino)imidazole ribonucleotide synthase: LXM64_12120.
7) 5-Carboxyamino-1-(5-phospho-D-ribosyl)imidazole <=> 1-(5-Phospho-D-ribosyl)-5-amino-4-imidazolecarboxylate (R07405, EC 5.4.99.18). Catalysed by 5-(carboxyamino)imidazole ribonucleotide mutase: purE (LXM64_12115).
8) 1-(5-Phospho-D-ribosyl)-5-amino-4-imidazolecarboxylate <=> 1-(5'-Phosphoribosyl)-5-amino-4-(N-succinocarboxamide)-imidazole. ATP + 1-(5-Phospho-D-ribosyl)-5-amino-4-imidazolecarboxylate + L-Aspartate <=> ADP + Orthophosphate + 1-(5'-Phosphoribosyl)-5-amino-4-(N-succinocarboxamide)-imidazole (R04591, EC 6.3.2.6). Catalysed by phosphoribosylaminoimidazole-succinocarboxamide synthase: LXM64_00980.
9) 1-(5'-Phosphoribosyl)-5-amino-4-(N-succinocarboxamide)-imidazole <=> 1-(5'-Phosphoribosyl)-5-amino-4-imidazolecarboxamide. 1-(5'-Phosphoribosyl)-5-amino-4-(N-succinocarboxamide)-imidazole <=> Fumarate + 1-(5'-Phosphoribosyl)-5-amino-4-imidazolecarboxamide (R04559, EC 4.3.2.2). Catalysed by adenylosuccinate lyase: purB (LXM64_15685).
10) 1-(5'-Phosphoribosyl)-5-amino-4-imidazolecarboxamide => 1-(5'-Phosphoribosyl)-5-formamido-4-imidazolecarboxamide. 10-Formyltetrahydrofolate + 1-(5'-Phosphoribosyl)-5-amino-4-imidazolecarboxamide <=> Tetrahydrofolate + 1-(5'-Phosphoribosyl)-5-formamido-4-imidazolecarboxamide (R04560, EC 2.1.2.3). Catalysed by phosphoribosylaminoimidazolecarboxamide formyltransferase / IMP cyclohydrolase: purH (LXM64_12580).
11) 1-(5'-Phosphoribosyl)-5-formamido-4-imidazolecarboxamide <=> IMP. IMP + H2O <=> 1-(5'-Phosphoribosyl)-5-formamido-4-imidazolecarboxamide (R01127, EC 3.5.4.10). Catalysed by phosphoribosylaminoimidazolecarboxamide formyltransferase / IMP cyclohydrolase: purH.

Reaction sequence 2
1) IMP => Xanthosine 5'-phosphate. IMP + NAD+ + H2O <=> Xanthosine 5'-phosphate + NADH + H+ (R01130, EC 1.1.1.205). Catalysed by IMP dehydrogenase: LXM64_12730, guaB (LXM64_12750).
2) Xanthosine 5'-phosphate => GMP. ATP + Xanthosine 5'-phosphate + Ammonia <=> AMP + Diphosphate + GMP (R01230, EC 6.3.5.2). Catalysed by GMP synthase (glutamine-hydrolysing): LXM64_02255, LXM64_10155, guaA (LXM64_12715). Alternatively: ATP + Xanthosine 5'-phosphate + L-Glutamine + H2O <=> AMP + Diphosphate + GMP + L-Glutamate (R01231, EC 6.3.5.2). Catalysed by GMP synthase (glutamine-hydrolysing): LXM64_02255, LXM64_10155, guaA.
3) GMP <=> GDP. ATP + GMP <=> ADP + GDP (R00332, EC 2.7.4.8). Catalysed by guanylate kinase: gmk (LXM64_08590).
4) GDP <=> GTP. ATP + GDP <=> ADP + GTP (R00330, EC 2.7.4.6). Catalysed by nucleoside-diphosphate kinase: ndk (LXM64_09670).

Reaction sequence 3
1) IMP => N6-(1,2-Dicarboxyethyl)-AMP. GTP + IMP + L-Aspartate <=> GDP + Orthophosphate + N6-(1,2-Dicarboxyethyl)-AMP (R01135, EC 6.3.4.4). Catalysed by adenylosuccinate synthase: LXM64_00455.
2) N6-(1,2-Dicarboxyethyl)-AMP => AMP. N6-(1,2-Dicarboxyethyl)-AMP <=> Fumarate + AMP (R01083, EC 4.3.2.2). Catalysed by adenylosuccinate lyase: purB.
3) AMP <=> ADP. ATP + AMP <=> 2 ADP (R00127, EC 2.7.4.3). Catalysed by adenylate kinase: LXM64_02670.
4) ADP <=> ATP. ATP + NDP <=> ADP + Nucleoside triphosphate (R00331, EC 2.7.4.6). Catalysed by nucleoside-diphosphate kinase: ndk.

Reaction sequence 4
1) ADP => dADP. dADP + Thioredoxin disulfide + H2O <=> Thioredoxin + ADP (R02017, EC 1.17.4.1). Catalysed by ribonucleoside-diphosphate reductase alpha chain: nrdE (LXM64_05385); ribonucleoside-diphosphate reductase beta chain: nrdF (LXM64_05390).
2) dADP <=> dATP. ATP + dADP <=> ADP + dATP (R01137, EC 2.7.4.6). Catalysed by nucleoside-diphosphate kinase: ndk.
3) New starting compound: GDP => dGDP. dGDP + Thioredoxin disulfide + H2O <=> GDP + Thioredoxin (R02019, EC 1.17.4.1). Catalysed by ribonucleoside-diphosphate reductase alpha chain: nrdE; ribonucleoside-diphosphate reductase beta chain: nrdF.
4) dGDP <=> dGTP. ATP + dGDP <=> ADP + dGTP (R01857, EC 2.7.4.6). Catalysed by nucleoside-diphosphate kinase: ndk.
5) New starting compound: CDP => dCDP. dCDP + Thioredoxin disulfide + H2O <=> Thioredoxin + CDP (R02024, EC 1.17.4.1). Catalysed by ribonucleoside-diphosphate reductase alpha chain: nrdE; ribonucleoside-diphosphate reductase beta chain: nrdF.
6) dCDP => dCTP. ATP + dCDP <=> ADP + dCTP (R02326, EC 2.7.4.6). Catalysed by nucleoside-diphosphate kinase: ndk.
7) New starting compound: UDP => dUDP. dUDP + Thioredoxin disulfide + H2O <=> Thioredoxin + UDP (R02018, EC 1.17.4.1). Catalysed by ribonucleoside-diphosphate reductase alpha chain: nrdE; ribonucleoside-diphosphate reductase beta chain: nrdF.
8) dUDP => dUTP. ATP + dUDP <=> ADP + dUTP (R02331, EC 2.7.4.6). Catalysed by nucleoside-diphosphate kinase: ndk.

Reaction sequence 5 (genes listed for only part of it)
1) Xanthine => Urate. Reaction R02103 or R02107.
2) Urate => 5-Hydroxyisourate. Urate + NADH + H+ + Oxygen <=> 5-Hydroxyisourate + NAD+ + H2O (R09514, EC 1.14.13.113). Catalysed by FAD-dependent urate hydroxylase: hpxO (LXM64_09880).
3) 5-Hydroxyisourate => 5-Hydroxy-2-oxo-4-ureido-2,5-dihydro-1H-imidazole-5-carboxylate. 5-Hydroxyisourate + H2O <=> 5-Hydroxy-2-oxo-4-ureido-2,5-dihydro-1H-imidazole-5-carboxylate (R06601, EC 3.5.2.17). Catalysed by 5-hydroxyisourate hydrolase: uraH (LXM64_00700).
4) 5-Hydroxy-2-oxo-4-ureido-2,5-dihydro-1H-imidazole-5-carboxylate => (S)-Allantoin. 5-Hydroxy-2-oxo-4-ureido-2,5-dihydro-1H-imidazole-5-carboxylate <=> (S)-Allantoin + CO2 (R06604, EC 4.1.1.97). Catalysed by 2-oxo-4-hydroxy-4-carboxy-5-ureidoimidazoline decarboxylase: uraD (LXM64_00705).
5) (S)-Allantoin <=> Allantoate. (S)-Allantoin + H2O <=> Allantoate (R02425, EC 3.5.2.5). Catalysed by allantoinase: allB (LXM64_00710).
6) Allantoate <=> Urea. Reaction R02422.

Reaction sequence 6 (genes listed for only part of it)
1) AMP => IMP. Reaction R00181.
2) IMP => Inosine. IMP + H2O <=> Inosine + Orthophosphate (R01126, EC 3.1.3.5). Catalysed by 5'-nucleotidase: LXM64_15155.
3) From the substrate of step 1: AMP => Adenosine. AMP + H2O <=> Adenosine + Orthophosphate (R00183, EC 3.1.3.5). Catalysed by 5'-nucleotidase: LXM64_15155.
4) Adenosine => Inosine. Adenosine + H2O <=> Inosine + Ammonia (R01560, EC 3.5.4.4). Catalysed by adenosine deaminase: add (LXM64_11120), LXM64_12240.
5) Inosine <=> Hypoxanthine. Inosine + Orthophosphate <=> Hypoxanthine + alpha-D-Ribose 1-phosphate (R01863, EC 2.4.2.1). Catalysed by purine-nucleoside phosphorylase: LXM64_12180.
6) Hypoxanthine => Xanthine. Reaction R01768 or R01769.
7) Xanthine => Urate. Reaction R02103 or R02107.

Reaction sequence 7 (genes listed for only part of it)
1) GMP => Guanosine. GMP + H2O <=> Guanosine + Orthophosphate (R01227, EC 3.1.3.5). Catalysed by 5'-nucleotidase: LXM64_15155.
2) Guanosine <=> Guanine. Guanosine + Orthophosphate <=> Guanine + alpha-D-Ribose 1-phosphate (R02147, EC 2.4.2.1). Catalysed by purine-nucleoside phosphorylase: LXM64_12180.
3) Guanine => Xanthine. Reaction R01676.
4) Xanthine => Urate. Reaction R02103 or R02107.

Further reactions
  D-Ribose 5-phosphate => 5-Phospho-alpha-D-ribose 1-diphosphate. ATP + D-Ribose 5-phosphate <=> AMP + 5-Phospho-alpha-D-ribose 1-diphosphate (R01049, EC 2.7.6.1). Catalysed by ribose-phosphate pyrophosphokinase: LXM64_05740.
  1-(5'-Phosphoribosyl)-5-amino-4-imidazolecarboxamide <=> 5-Amino-4-imidazolecarboxyamide. 1-(5'-Phosphoribosyl)-5-amino-4-imidazolecarboxamide + Diphosphate <=> 5-Amino-4-imidazolecarboxyamide + 5-Phospho-alpha-D-ribose 1-diphosphate (R04378, EC 2.4.2.7). Catalysed by adenine phosphoribosyltransferase: LXM64_00615.
  Adenine => Hypoxanthine. Adenine + H2O <=> Hypoxanthine + Ammonia (R01244, EC 3.5.4.2). Catalysed by adenine deaminase: LXM64_01695; adenine deaminase: add (LXM64_00780).
  Hypoxanthine => IMP. IMP + Diphosphate <=> Hypoxanthine + 5-Phospho-alpha-D-ribose 1-diphosphate (R01132, EC 2.4.2.8). Catalysed by hypoxanthine phosphoribosyltransferase: hpt (LXM64_01405).
  Adenine <=> Deoxyadenosine. Deoxyadenosine + Orthophosphate <=> Adenine + 2-Deoxy-D-ribose 1-phosphate (R02557, EC 2.4.2.1). Catalysed by purine-nucleoside phosphorylase: LXM64_12180.
  dAMP <=> dADP. ATP + dAMP <=> ADP + dADP (R01547, EC 2.7.4.3). Catalysed by adenylate kinase: LXM64_02670.
  dAMP <=> Deoxyadenosine. dAMP + H2O <=> Deoxyadenosine + Orthophosphate (R02088, EC 3.1.3.5). Catalysed by 5'-nucleotidase: LXM64_15155.
  Deoxyadenosine => Deoxyinosine. Deoxyadenosine + H2O <=> Deoxyinosine + Ammonia (R02556, EC 3.5.4.4). Catalysed by adenosine deaminase: add, LXM64_12240.
  Deoxyinosine <=> Hypoxanthine. Deoxyinosine + Orthophosphate <=> Hypoxanthine + 2-Deoxy-D-ribose 1-phosphate (R02748, EC 2.4.2.1). Catalysed by purine-nucleoside phosphorylase: LXM64_12180.
  AMP <=> Adenine. AMP + Diphosphate <=> Adenine + 5-Phospho-alpha-D-ribose 1-diphosphate (R00190, EC 2.4.2.7). Catalysed by adenine phosphoribosyltransferase: LXM64_00615.
  Adenosine <=> Adenine. Adenosine + Orthophosphate <=> Adenine + alpha-D-Ribose 1-phosphate (R01561, EC 2.4.2.1). Catalysed by purine-nucleoside phosphorylase: LXM64_12180.
  Xanthine => Xanthosine 5'-phosphate. Xanthosine 5'-phosphate + Diphosphate <=> Xanthine + 5-Phospho-alpha-D-ribose 1-diphosphate (R02142, EC 2.4.2.8). Catalysed by hypoxanthine phosphoribosyltransferase: hpt.
  Xanthosine 5'-phosphate => Xanthosine. Xanthosine 5'-phosphate + H2O <=> Xanthosine + Orthophosphate (R02719, EC 3.1.3.5). Catalysed by 5'-nucleotidase: LXM64_15155.
  Xanthosine <=> Xanthine. Xanthosine + Orthophosphate <=> Xanthine + alpha-D-Ribose 1-phosphate (R02297, EC 2.4.2.1). Catalysed by purine-nucleoside phosphorylase: LXM64_12180.
  Allantoate => (S)-Ureidoglycine. Allantoate + H2O <=> (S)-Ureidoglycine + Ammonia + CO2 (R02423, EC 3.5.3.9). Catalysed by allantoate deiminase: LXM64_00730.
  (S)-Ureidoglycine => Glycine + Oxalureate. (S)-Ureidoglycine + Glyoxylate <=> Glycine + Oxalureate (R10908, EC 2.6.1.112). Catalysed by (S)-ureidoglycine---glyoxylate transaminase: LXM64_00725.
  ADP => P1,P4-Bis(5'-adenosyl)tetraphosphate. ADP + ATP <=> Orthophosphate + P1,P4-Bis(5'-adenosyl)tetraphosphate (R00126, EC 2.7.7.53). Catalysed by ATP adenylyltransferase: LXM64_08855.
  3',5'-Cyclic AMP => AMP. 3',5'-Cyclic AMP + H2O <=> AMP (R00191, EC 3.1.4.53). Catalysed by 3',5'-cyclic-AMP phosphodiesterase: LXM64_05655, LXM64_11145.
  ATP => dATP. ATP + Formate <=> dATP + CO2 + H2O (R11634, EC 1.1.98.6). Catalysed by ribonucleoside-triphosphate reductase (formate): LXM64_10455.
  GMP => IMP. IMP + Ammonia + NADP+ <=> GMP + NADPH + H+ (R01134, EC 1.7.1.7). Catalysed by GMP reductase: LXM64_11760.
  Guanine => GMP. GMP + Diphosphate <=> Guanine + 5-Phospho-alpha-D-ribose 1-diphosphate (R01229, EC 2.4.2.8). Catalysed by hypoxanthine phosphoribosyltransferase: hpt.
  dGTP => dGMP. dGTP + H2O <=> dGMP + Diphosphate (R01855, EC 3.6.1.-). Catalysed by XTP/dITP diphosphohydrolase: rdgB (LXM64_06715).
  dGMP <=> Deoxyguanosine. dGMP + H2O <=> Deoxyguanosine + Orthophosphate (R01968, EC 3.1.3.5). Catalysed by 5'-nucleotidase: LXM64_15155.
  dGMP <=> dGDP. ATP + dGMP <=> ADP + dGDP (R02090, EC 2.7.4.8). Catalysed by guanylate kinase: gmk.
  N6-Succino-2-amino-2'-deoxyadenylate => dZMP. N6-Succino-2-amino-2'-deoxyadenylate <=> dZMP + Fumarate (R12851, EC 4.3.2.2). Catalysed by adenylosuccinate lyase: purB.
  dZMP => dZDP. dZMP + ATP <=> dZDP + ADP (R12852, EC 2.7.4.8). Catalysed by guanylate kinase: gmk.
  dZDP => dZTP. dZDP + ATP <=> dZTP + ADP (R12853, EC 2.7.4.6). Catalysed by nucleoside-diphosphate kinase: ndk.
  Deoxyguanosine <=> Guanine. Deoxyguanosine + Orthophosphate <=> Guanine + 2-Deoxy-D-ribose 1-phosphate (R01969, EC 2.4.2.1). Catalysed by purine-nucleoside phosphorylase: LXM64_12180.
  dGTP => Deoxyguanosine. dGTP + H2O <=> Deoxyguanosine + Triphosphate (R01856, EC 3.1.5.1). Catalysed by dGTPase: LXM64_09345.
  GTP => Guanosine 3'-diphosphate 5'-triphosphate. ATP + GTP <=> AMP + Guanosine 3'-diphosphate 5'-triphosphate (R00429, EC 2.7.6.5). Catalysed by GTP diphosphokinase / guanosine-3',5'-bis(diphosphate) 3'-diphosphatase: LXM64_08790; GTP pyrophosphokinase: LXM64_02215.
  Guanosine 3'-diphosphate 5'-triphosphate <=> Guanosine 3',5'-bis(diphosphate). Guanosine 3'-diphosphate 5'-triphosphate + H2O <=> Guanosine 3',5'-bis(diphosphate) + Orthophosphate (R03409, EC 3.6.1.11, 3.6.1.40). Catalysed by exopolyphosphatase / guanosine-5'-triphosphate,3'-diphosphate pyrophosphatase: LXM64_12865.
  Guanosine 3',5'-bis(diphosphate) <=> GDP. Guanosine 3',5'-bis(diphosphate) + H2O <=> GDP + Diphosphate (R00336, EC 3.1.7.2). Catalysed by GTP diphosphokinase / guanosine-3',5'-bis(diphosphate) 3'-diphosphatase: LXM64_08790.
  GTP => dGTP. GTP + Formate <=> dGTP + CO2 + H2O (R11633, EC 1.1.98.6). Catalysed by ribonucleoside-triphosphate reductase (formate): LXM64_10455.
  IDP <=> ITP. ATP + IDP <=> ADP + ITP (R00722, EC 2.7.4.6). Catalysed by nucleoside-diphosphate kinase: ndk.
  ITP => IMP. ITP + H2O <=> IMP + Diphosphate (R00720, EC 3.6.1.66). Catalysed by XTP/dITP diphosphohydrolase: rdgB.
  ADP-ribose => D-Ribose 5-phosphate. ADP-ribose + H2O <=> AMP + D-Ribose 5-phosphate (R01054, EC 3.6.1.13, 3.6.1.-). Catalysed by ADP-ribose diphosphatase: LXM64_10940.
  alpha-D-Ribose 1-phosphate <=> D-Ribose 5-phosphate (R01057, EC 5.4.2.2). Catalysed by phosphoglucomutase: pgm (LXM64_13870).
  XTP => Xanthosine 5'-phosphate. XTP + H2O <=> Xanthosine 5'-phosphate + Diphosphate (R02720, EC 3.6.1.66). Catalysed by XTP/dITP diphosphohydrolase: rdgB.
  dIDP <=> dITP. ATP + dIDP <=> ADP + dITP (R03530, EC 2.7.4.6). Catalysed by nucleoside-diphosphate kinase: ndk.
  dITP => 2'-Deoxyinosine 5'-phosphate. dITP + H2O <=> 2'-Deoxyinosine 5'-phosphate + Diphosphate (R03531, EC 3.6.1.66). Catalysed by XTP/dITP diphosphohydrolase: rdgB.
  Adenylyl sulfate => P1,P4-Bis(5'-adenosyl)tetraphosphate. Adenylyl sulfate + ATP <=> Sulfate + P1,P4-Bis(5'-adenosyl)tetraphosphate (R01618, EC 2.7.7.53). Catalysed by ATP adenylyltransferase: LXM64_08855.

The pathway described above: Purine metabolism - Microbacterium binotii
KEGG pathway mbin00230
Class: Metabolism > Nucleotide metabolism

Modules complete in this genome
  De novo purine biosynthesis, PRPP + glutamine => IMP (M00048)
  Adenine ribonucleotide biosynthesis, IMP => ADP,ATP (M00049)
  Guanine ribonucleotide biosynthesis, IMP => GDP,GTP (M00050)
  Deoxyribonucleotide biosynthesis, ADP/GDP/CDP/UDP => dATP/dGTP/dCTP/dUTP (M00053)
  PRPP biosynthesis, ribose-5P => PRPP (M00005)
